Organism: Micromonas commoda
Source: MapMan bin assignment (PLAZA 5.0)

Genes assigned to this bin (1):
- MCO11G275

MapMan bin: Protein modification > phosphorylation > CMGC protein kinase superfamily > CDK protein kinase families > protein kinase (CDKD/CDK7)
Identifier: 18.4.3.1.4
Parent bin: Protein modification > phosphorylation > CMGC protein kinase superfamily > CDK protein kinase families
